Organism: Fragaria vesca
Source: MapMan bin assignment (PLAZA 5.0)

Genes assigned to this bin (1):
- FvH4_6g37520

MapMan bin: RNA biosynthesis > RNA polymerase II-dependent transcription > transcription co-activation > MEDIATOR complex > other components > component MED26
Identifier: 15.3.4.4.5.2
Parent bin: RNA biosynthesis > RNA polymerase II-dependent transcription > transcription co-activation > MEDIATOR complex > other components
